Ubiquinone and other terpenoid-quinone biosynthesis in Aeromonas bestiarum
Subsystem of Aeromonas_bestiarum_S27_bc27_testmultiplegenomes (TheMEMOLab/SalmonMicrobialGenomeAtlas_SMGA), a genome-scale metabolic model of Aeromonas bestiarum. It holds 22 reactions and 17 genes.

1. oxidoreductase
   2-Octaprenyl-3-methyl-6-methoxy-1,4-benzoquinone + NADPH + O2 => H2O + NADP+ + 2-Octaprenyl-3-methyl-5-hydroxy-6-methoxy-1,4-benzoquinone  (cytosol)
   Genes: Aeromonas_bestiarum_S27_bc27__testmultiplegenomes.RAST.CDS.4212

2. 3-demethylubiquinone-9 3-o-methyltransferase
   S-Adenosyl-L-methionine + 2-Octaprenyl-3-methyl-5-hydroxy-6-methoxy-1,4-benzoquinone <=> S-Adenosyl-L-homocysteine + Ubiquinone-8  (cytosol)
   Genes: Aeromonas_bestiarum_S27_bc27__testmultiplegenomes.RAST.CDS.811 or Aeromonas_bestiarum_S27_bc27__testmultiplegenomes.RAST.CDS.811

3. Chorismate pyruvate lyase, EC 4.1.3.40
   chorismate => 4-hydroxybenzoate + Pyruvate  (cytosol)
   Genes: Aeromonas_bestiarum_S27_bc27__testmultiplegenomes.RAST.CDS.2995

4. Hydroxybenzoate octaprenyltransferase, EC 2.5.1.39
   4-hydroxybenzoate + all-trans-Octaprenyl diphosphate => 3-Octaprenyl-4-hydroxybenzoate + Diphosphate  (cytosol)
   Genes: Aeromonas_bestiarum_S27_bc27__testmultiplegenomes.RAST.CDS.2994

5. Octaprenyl-hydroxybenzoate decarboxylase, EC 4.1.1.98
   3-Octaprenyl-4-hydroxybenzoate + H+ => 2-Octaprenylphenol + CO2  (cytosol)
   Genes: Aeromonas_bestiarum_S27_bc27__testmultiplegenomes.RAST.CDS.3160

6. R04987
   2-Octaprenylphenol + H+ + NADPH + O2 => 2-Octaprenyl-6-hydroxyphenol + H2O + NADP+  (cytosol)
   Genes: Aeromonas_bestiarum_S27_bc27__testmultiplegenomes.RAST.CDS.106

7. 2-octaprenyl-6-hydroxyphenol methylase, EC 2.1.1.222
   2-Octaprenyl-6-hydroxyphenol + S-Adenosyl-L-methionine => 2-Octaprenyl-6-methoxyphenol + S-Adenosyl-L-homocysteine + H+  (cytosol)
   Genes: Aeromonas_bestiarum_S27_bc27__testmultiplegenomes.RAST.CDS.811 or Aeromonas_bestiarum_S27_bc27__testmultiplegenomes.RAST.CDS.811

8. 2-octaprenyl-6-methoxyphenol hydroxylase (anaerobic)
   2-Octaprenyl-6-methoxyphenol + 2 ATP + 3 H2O + NAD+ => 2-Octaprenyl-6-methoxy-1,4-benzoquinol + 2 ADP + 3 H+ + NADH + 2 phosphate  (cytosol)

9. 2-Octaprenyl-6-methoxy-benzoquinol methylase, EC 2.1.1.201
   2-Octaprenyl-6-methoxy-1,4-benzoquinol + S-Adenosyl-L-methionine => 2-Octaprenyl-3-methyl-6-methoxy- 1,4-benzoquinol + S-Adenosyl-L-homocysteine + H+  (cytosol)
   Genes: Aeromonas_bestiarum_S27_bc27__testmultiplegenomes.RAST.CDS.3140

10. 2-Octaprenyl-3-methyl-6-methoxy-1,4-benzoquinol hydroxylase (anaerobic)
   2-Octaprenyl-3-methyl-6-methoxy- 1,4-benzoquinol + 2 ATP + 3 H2O + NAD+ => 2-Octaprenyl-3-methyl-5-hydroxy-6-methoxy-1,4-benzoquinol + 2 ADP + 3 H+ + NADH + 2 phosphate  (cytosol)

11. 3-Dimethylubiquinonol 3-methyltransferase, EC 2.1.1.64
   2-Octaprenyl-3-methyl-5-hydroxy-6-methoxy-1,4-benzoquinol + S-Adenosyl-L-methionine => S-Adenosyl-L-homocysteine + H+ + Ubiquinol-8  (cytosol)
   Genes: Aeromonas_bestiarum_S27_bc27__testmultiplegenomes.RAST.CDS.811

12. rxn03396
   2-Octaprenyl-6-methoxyphenol + NADPH + O2 => 2-Octaprenyl-6-methoxy-1,4-benzoquinone + H2O + H+ + NADP+  (cytosol)
   Genes: Aeromonas_bestiarum_S27_bc27__testmultiplegenomes.RAST.CDS.105 or Aeromonas_bestiarum_S27_bc27__testmultiplegenomes.RAST.CDS.104

13. 2-Octaprenylphenol hydroxylase (anaerobic)
   2-Octaprenylphenol + 2 ATP + 3 H2O + NAD+ => 2-Octaprenyl-6-hydroxyphenol + 2 ADP + 3 H+ + NADH + 2 phosphate  (cytosol)

14. isochorismate synthase, EC 5.4.4.2
   chorismate <=> Isochorismate  (cytosol)
   Genes: Aeromonas_bestiarum_S27_bc27__testmultiplegenomes.RAST.CDS.887 or (Aeromonas_bestiarum_S27_bc27__testmultiplegenomes.RAST.CDS.2638 or Aeromonas_bestiarum_S27_bc27__testmultiplegenomes.RAST.CDS.887) or Aeromonas_bestiarum_S27_bc27__testmultiplegenomes.RAST.CDS.2638

15. 2-succinyl-5-enolpyruvyl-6-hydroxy-3-cyclohexene-1-carboxylic-acid synthase
   2-Oxoglutarate + H+ + Isochorismate => 2-Succinyl-5-enolpyruvyl-6-hydroxy-3-cyclohexene-1-carboxylate + CO2  (cytosol)
   Genes: Aeromonas_bestiarum_S27_bc27__testmultiplegenomes.RAST.CDS.2639

16. 2-succinyl-6-hydroxy-2,4-cyclohexadiene-1-carboxylate synthase, EC 4.2.99.20
   2-Succinyl-5-enolpyruvyl-6-hydroxy-3-cyclohexene-1-carboxylate => 2-Succinyl-6-hydroxy-2,4-cyclohexadiene-1-carboxylate + Pyruvate  (cytosol)
   Genes: Aeromonas_bestiarum_S27_bc27__testmultiplegenomes.RAST.CDS.2640

17. O-succinylbenzoate-CoA synthase, EC 4.2.1.113
   2-Succinyl-6-hydroxy-2,4-cyclohexadiene-1-carboxylate => H2O + o-Succinylbenzoate  (cytosol)
   Genes: Aeromonas_bestiarum_S27_bc27__testmultiplegenomes.RAST.CDS.2642

18. o-succinylbenzoate-CoA ligase, EC 6.2.1.26
   ATP + CoA + o-Succinylbenzoate => AMP + Diphosphate + O-Succinylbenzoyl-CoA  (cytosol)
   Genes: Aeromonas_bestiarum_S27_bc27__testmultiplegenomes.RAST.CDS.2643

19. 1,4-dihydroxy-2-naphthoyl-CoA synthase
   H+ + O-Succinylbenzoyl-CoA => 1,4-Dihydroxy-2-naphthoyl-CoA + H2O  (cytosol)
   Genes: Aeromonas_bestiarum_S27_bc27__testmultiplegenomes.RAST.CDS.2641

20. naphthoate synthase, EC 4.1.3.36
   O-Succinylbenzoyl-CoA => CoA + 1,4-Dihydroxy-2-naphthoate  (cytosol)
   Genes: Aeromonas_bestiarum_S27_bc27__testmultiplegenomes.RAST.CDS.2641

21. 1,4-dihydroxy-2-naphthoate octaprenyltransferase, EC 2.5.1.74
   1,4-Dihydroxy-2-naphthoate + H+ + all-trans-Octaprenyl diphosphate => 2-Demethylmenaquinol 8 + CO2 + Diphosphate  (cytosol)
   Genes: Aeromonas_bestiarum_S27_bc27__testmultiplegenomes.RAST.CDS.2636

22. S-adenosylmethione:2-demthylmenaquinole methyltransferase (menaquinone 8), EC 2.1.1.163
   2-Demethylmenaquinol 8 + S-Adenosyl-L-methionine => S-Adenosyl-L-homocysteine + H+ + Menaquinol 8  (cytosol)
   Genes: Aeromonas_bestiarum_S27_bc27__testmultiplegenomes.RAST.CDS.3140

Genes: Aeromonas_bestiarum_S27_bc27__testmultiplegenomes.RAST.CDS.4212, Aeromonas_bestiarum_S27_bc27__testmultiplegenomes.RAST.CDS.3140, Aeromonas_bestiarum_S27_bc27__testmultiplegenomes.RAST.CDS.2995, Aeromonas_bestiarum_S27_bc27__testmultiplegenomes.RAST.CDS.2636, Aeromonas_bestiarum_S27_bc27__testmultiplegenomes.RAST.CDS.2641, Aeromonas_bestiarum_S27_bc27__testmultiplegenomes.RAST.CDS.811, Aeromonas_bestiarum_S27_bc27__testmultiplegenomes.RAST.CDS.2994, Aeromonas_bestiarum_S27_bc27__testmultiplegenomes.RAST.CDS.887, Aeromonas_bestiarum_S27_bc27__testmultiplegenomes.RAST.CDS.2638, Aeromonas_bestiarum_S27_bc27__testmultiplegenomes.RAST.CDS.106, Aeromonas_bestiarum_S27_bc27__testmultiplegenomes.RAST.CDS.3160, Aeromonas_bestiarum_S27_bc27__testmultiplegenomes.RAST.CDS.105, Aeromonas_bestiarum_S27_bc27__testmultiplegenomes.RAST.CDS.104, Aeromonas_bestiarum_S27_bc27__testmultiplegenomes.RAST.CDS.2639, Aeromonas_bestiarum_S27_bc27__testmultiplegenomes.RAST.CDS.2640, Aeromonas_bestiarum_S27_bc27__testmultiplegenomes.RAST.CDS.2643, Aeromonas_bestiarum_S27_bc27__testmultiplegenomes.RAST.CDS.2642